Organism: Aquilegia oxysepala
Source: MapMan bin assignment (PLAZA 5.0)

Genes assigned to this bin (1):
- Aqoxy3G03594

MapMan bin: Cell cycle organisation > mitosis and meiosis > sister chromatid separation > cohesin loading > SCC2-SCC4 adherin complex > adherin (SCC2)
Identifier: 13.3.4.2.1.1
Parent bin: Cell cycle organisation > mitosis and meiosis > sister chromatid separation > cohesin loading > SCC2-SCC4 adherin complex
